Organism: Janthinobacterium tructae. Proteins placed by automatic annotation (unreviewed entries).

Sub-pathway: D-ribose 5-phosphate from D-ribulose 5-phosphate (non-oxidative stage)
Step 1 of 1: ribose-5-phosphate isomerase (EC 5.3.1.6). Genes: rpiA (FJQ89_12355, A0A4Y6RDN6)
  aldehydo-D-ribose 5-phosphate = D-ribulose 5-phosphate [RHEA:14657]

Sub-pathway: D-glyceraldehyde 3-phosphate and beta-D-fructose 6-phosphate from D-ribose 5-phosphate and D-xylulose 5-phosphate (non-oxidative stage)
Step 2 of 3: transaldolase (EC 2.2.1.2). Genes: tal (FJQ89_05355, A0A4Y6RAD2), tal (FJQ89_12415, A0A4Y6RFA9)
  D-sedoheptulose 7-phosphate + D-glyceraldehyde 3-phosphate = D-erythrose 4-phosphate + beta-D-fructose 6-phosphate [RHEA:17053]

Sub-pathway: D-ribulose 5-phosphate from D-glucose 6-phosphate (oxidative stage)
Step 1 of 3: glucose-6-phosphate dehydrogenase (NADP(+)) (EC 1.1.1.49); glucose-6-phosphate dehydrogenase [NAD(P)(+)] (EC 1.1.1.363). Genes: zwf (FJQ89_12405, A0A4Y6RDP5)
  D-glucose 6-phosphate + NADP(+) = 6-phospho-D-glucono-1,5-lactone + NADPH + H(+) [RHEA:15841]

Pathway: pentose phosphate pathway (carbohydrate degradation) in Janthinobacterium tructae.
